Lipopolysaccharide Biosynthesis / Recycling in Pyrolobus fumarii 1A
Subsystem of KBase model GCF_000223395.1, a genome-scale metabolic model of Pyrolobus fumarii 1A. It holds 10 reactions.
The model file names no subsystems; reactions are grouped by the subsystem or pathway that their identifiers have in BiGG, VMH, KEGG or MetaCyc, so a group may be only a fragment of its pathway.

- ATP + heptosyl-heptosyl-kdo2-lipidA => ADP + 4 H+ + phospho-heptosyl-heptosyl-kdo2-lipidA in the cytosol. LPS heptose kinase I (LPS core synthesis), no gene assigned.
- ADP-L-glycero-D-manno-heptose + phospho-heptosyl-heptosyl-kdo2-lipidA => ADP + heptosyl-phospho-heptosyl-heptosyl-kdo2-lipidA in the cytosol. heptosyltransferase III (LPS core synthesis), no gene assigned.
- ATP + heptosyl-phospho-heptosyl-heptosyl-kdo2-lipidA => ADP + H+ + phospho-heptosyl-phospho-heptosyl-heptosyl-kdo2-lipidA in the cytosol. LPS heptose kinase II (LPS core synthesis), no gene assigned.
- CMP-KDO + phospho-heptosyl-phospho-heptosyl-heptosyl-kdo2-lipidA => CMP + H+ + kdo-phospho-heptosyl-phospho-heptosyl-heptosyl-kdo2-lipidA in the cytosol. 3-deoxy-D-manno-octulosonic acid transferase III (LPS core biosynthesis), no gene assigned.
- 4 H+ + dTDP-rhamnose + kdo-phospho-heptosyl-phospho-heptosyl-heptosyl-kdo2-lipidA => dTDP + inner core oligosaccharide lipid A in the cytosol. rhamnosyltransferase I (LPS core biosynthesis), no gene assigned.
- UDP-glucose + inner core oligosaccharide lipid A => UDP + 4 H+ + glucosyl-inner core oligosaccharide lipid A in the cytosol. glucosyltransferase I (LPS core synthesis), no gene assigned.
- UDP-glucose + glucosyl-inner core oligosaccharide lipid A => UDP + galactosyl-glucosyl-inner core oligosaccharide lipid A in the cytosol. galactosyltransferase I (LPS core synthesis), no gene assigned.
- UDP-glucose + galactosyl-glucosyl-inner core oligosaccharide lipid A => UDP + glucosyl-galactosyl-glucosyl-inner core oligosaccharide lipid A in the cytosol. glucosyltransferase II (LPS core synthesis), no gene assigned.
- UDP-glucose + glucosyl-galactosyl-glucosyl-inner core oligosaccharide lipid A => UDP + glucosyl-glucosyl-galactosyl-glucosyl-inner core oligosaccharide lipid A in the cytosol. glucosyltransferase III (LPS core synthesis), no gene assigned.
- ADP-L-glycero-D-manno-heptose + glucosyl-glucosyl-galactosyl-glucosyl-inner core oligosaccharide lipid A => ADP + core oligosaccharide lipid A in the cytosol. heptosyltransferase IV (LPS core synthesis), no gene assigned.